A KEGG organism pathway
Organism: Calonectris borealis (Cory's shearwater) (Eukaryotes > Animals > Birds > other Neoaves)
Derived from the reference map by orthology, which does not show that the pathway is active here.
Only part of this genome's gene assignments is listed here.

Reaction sequence 1:
1. D-Fructose 6-phosphate => D-Glucosamine 6-phosphate. L-Glutamine + D-Fructose 6-phosphate <=> L-Glutamate + D-Glucosamine 6-phosphate (R00768, EC 2.6.1.16). Catalysed by glutamine---fructose-6-phosphate transaminase (isomerizing): GFPT2 (142088533), GFPT1 (142093422).
2. D-Glucosamine 6-phosphate => N-Acetyl-D-glucosamine 6-phosphate. Acetyl-CoA + D-Glucosamine 6-phosphate <=> CoA + N-Acetyl-D-glucosamine 6-phosphate (R02058, EC 2.3.1.4). Catalysed by glucosamine-phosphate N-acetyltransferase: GNPNAT1 (142082595).
3. N-Acetyl-D-glucosamine 6-phosphate <=> N-Acetyl-alpha-D-glucosamine 1-phosphate (R08193, EC 5.4.2.3). Catalysed by phosphoacetylglucosamine mutase: PGM3 (142080272).
4. N-Acetyl-alpha-D-glucosamine 1-phosphate => UDP-N-acetyl-alpha-D-glucosamine. UTP + N-Acetyl-alpha-D-glucosamine 1-phosphate <=> Diphosphate + UDP-N-acetyl-alpha-D-glucosamine (R00416, EC 2.7.7.23). Catalysed by UDP-N-acetylglucosamine/UDP-N-acetylgalactosamine diphosphorylase: UAP1 (142085075), UAP1L1 (142091232).

Reaction sequence 2:
1. alpha-D-Glucose => alpha-D-Glucose 6-phosphate. ATP + alpha-D-Glucose <=> ADP + alpha-D-Glucose 6-phosphate (R01786, EC 2.7.1.1, 2.7.1.2). Catalysed by hexokinase: 142084085, 142084086, HK3 (142088714), 142093427; glucokinase: GCK (142093434).
2. alpha-D-Glucose 6-phosphate <=> D-Glucose 1-phosphate. D-Glucose 1-phosphate <=> alpha-D-Glucose 6-phosphate (R00959, EC 5.4.2.2). Catalysed by phosphoglucomutase: PGM1 (142084714); phosphoglucomutase / phosphopentomutase: PGM2 (142081781).
3. D-Glucose 1-phosphate <=> UDP-glucose. UTP + D-Glucose 1-phosphate <=> Diphosphate + UDP-glucose (R00289, EC 2.7.7.9). Catalysed by UTP--glucose-1-phosphate uridylyltransferase: UGP2 (142081071).

Reaction sequence 3:
1. D-Mannose => D-Mannose 6-phosphate. ATP + D-Mannose <=> ADP + D-Mannose 6-phosphate (R01326, EC 2.7.1.1). Catalysed by hexokinase: 142084085, 142084086, HK3, 142093427.
2. D-Mannose 6-phosphate <=> D-Mannose 1-phosphate (R01818, EC 5.4.2.8). Catalysed by phosphomannomutase: PMM1 (142083907), PMM2 (142089035).
3. D-Mannose 1-phosphate <=> GDP-mannose. GTP + D-Mannose 1-phosphate <=> Diphosphate + GDP-mannose (R00885, EC 2.7.7.13). Catalysed by mannose-1-phosphate guanylyltransferase: GMPPA (142083530), GMPPB (142086347).

Reaction sequence 4:
1. alpha-D-Galactose => alpha-D-Galactose 1-phosphate. ATP + alpha-D-Galactose <=> ADP + alpha-D-Galactose 1-phosphate (R01092, EC 2.7.1.6). Catalysed by galactokinase: GALK1 (142091116).
2. alpha-D-Galactose 1-phosphate <=> UDP-alpha-D-galactose. UDP-glucose + alpha-D-Galactose 1-phosphate <=> D-Glucose 1-phosphate + UDP-alpha-D-galactose (R00955, EC 2.7.7.12). Catalysed by UDPglucose--hexose-1-phosphate uridylyltransferase: GALT (142075423).

Reaction sequence 5:
1. L-Fucose => L-Fucose 1-phosphate. ATP + L-Fucose <=> ADP + L-Fucose 1-phosphate (R03161, EC 2.7.1.52). Catalysed by fucokinase: FCSK (142087131).
2. L-Fucose 1-phosphate <=> GDP-L-fucose. GTP + L-Fucose 1-phosphate <=> Diphosphate + GDP-L-fucose (R01951, EC 2.7.7.30). Catalysed by fucose-1-phosphate guanylyltransferase: FPGT (142084672).

Reaction sequence 6 (genes listed for only part of it):
1. UDP-glucose => UDP-glucuronate. UDP-glucose + H2O + 2 NAD+ <=> UDP-glucuronate + 2 NADH + 2 H+ (R00286, EC 1.1.1.22). Catalysed by UDPglucose 6-dehydrogenase: UGDH (142081794).
2. UDP-glucuronate => UDP-D-xylose. UDP-glucuronate <=> UDP-D-xylose + CO2 (R01384, EC 4.1.1.35). Catalysed by UDP-glucuronate decarboxylase: UXS1 (142075181).
3. UDP-D-xylose <=> UDP-L-arabinose. Reaction R01473.

Further reactions:
N-Acetyl-alpha-D-galactosamine 1-phosphate <=> UDP-N-acetyl-D-galactosamine. UTP + N-Acetyl-alpha-D-galactosamine 1-phosphate <=> Diphosphate + UDP-N-acetyl-D-galactosamine (R10183, EC 2.7.7.83). Catalysed by UDP-N-acetylglucosamine/UDP-N-acetylgalactosamine diphosphorylase: UAP1, UAP1L1.
N-Acetyl-D-glucosamine => N-Acetyl-D-glucosamine 6-phosphate. ATP + N-Acetyl-D-glucosamine <=> ADP + N-Acetyl-D-glucosamine 6-phosphate (R01201, EC 2.7.1.59). Catalysed by N-acetylglucosamine kinase: NAGK (142081596).
D-Fructose 6-phosphate <=> D-Mannose 6-phosphate. D-Mannose 6-phosphate <=> D-Fructose 6-phosphate (R00772, EC 5.3.1.8). Catalysed by mannose-6-phosphate isomerase: MPI (142086859).
UDP-glucose <=> UDP-alpha-D-galactose (R00291, EC 5.1.3.2). Catalysed by UDP-glucose 4-epimerase: GALE (142092840).
D-Glucosamine 6-phosphate => D-Fructose 6-phosphate. D-Glucosamine 6-phosphate + H2O <=> D-Fructose 6-phosphate + Ammonia (R00765, EC 3.5.99.6). Catalysed by glucosamine-6-phosphate deaminase: GNPDA2 (142081817), GNPDA1 (142088790).
Chitin => N-Acetyl-D-glucosamine. Chitin + H2O <=> N-Acetyl-D-glucosamine + Chitin (R01206, EC 3.2.1.14). Catalysed by chitinase: 142093191.
N-Acetyl-D-mannosamine => N-Acetyl-D-mannosamine 6-phosphate. ATP + N-Acetyl-D-mannosamine <=> ADP + N-Acetyl-D-mannosamine 6-phosphate (R02705, EC 2.7.1.60). Catalysed by bifunctional UDP-N-acetylglucosamine 2-epimerase / N-acetylmannosamine kinase: GNE (142075658).
N-Acetyl-D-glucosamine 6-phosphate => D-Glucosamine 6-phosphate. N-Acetyl-D-glucosamine 6-phosphate + H2O <=> D-Glucosamine 6-phosphate + Acetate (R02059, EC 3.5.1.25). Catalysed by N-acetylglucosamine-6-phosphate deacetylase: AMDHD2 (142089353).
D-Glucosamine => D-Glucosamine 6-phosphate. ATP + D-Glucosamine <=> ADP + D-Glucosamine 6-phosphate (R01961, EC 2.7.1.1). Catalysed by hexokinase: 142084085, 142084086, HK3, 142093427.
Chitin => Chitobiose. Chitin + H2O <=> Chitobiose + Chitin (R02334, EC 3.2.1.14). Catalysed by chitinase: 142093191.
Chitobiose => N-Acetyl-D-glucosamine. Chitobiose + H2O <=> 2 N-Acetyl-D-glucosamine (R00022, EC 3.2.1.52). Catalysed by hexosaminidase: HEXB (142075478), HEXA (142086891).
alpha-D-Glucose 6-phosphate <=> beta-D-Fructose 6-phosphate (R02740, EC 5.3.1.9). Catalysed by glucose-6-phosphate isomerase: GPI (142087298).
alpha-D-Glucose 6-phosphate <=> D-Fructose 6-phosphate (R13199, EC 5.3.1.9). Catalysed by glucose-6-phosphate isomerase: GPI.
D-Fructose => D-Fructose 6-phosphate. ATP + D-Fructose <=> ADP + D-Fructose 6-phosphate (R00760, EC 2.7.1.1). Catalysed by hexokinase: 142084085, 142084086, HK3, 142093427.
N-Acetyl-D-galactosamine => N-Acetyl-alpha-D-galactosamine 1-phosphate. N-Acetyl-D-galactosamine + ATP <=> N-Acetyl-alpha-D-galactosamine 1-phosphate + ADP (R08967, EC 2.7.1.157). Catalysed by N-acetylgalactosamine kinase: GALK2 (142086705).

The pathway described above: Amino sugar and nucleotide sugar metabolism - Calonectris borealis (Cory's shearwater)
KEGG pathway cbor00520
Class: Metabolism > Glycan biosynthesis and metabolism

Modules complete in this genome:
UDP-Glc biosynthesis, Glc => UDP-Glc (M00549)
UDP-Gal biosynthesis, Gal => UDP-Gal (M00554)
UDP-GlcNAc biosynthesis, eukaryotes, Fru-6P => UDP-GlcNAc (M00892)
UDP-GlcNAc biosynthesis, GlcNAc => UDP-GlcNAc (M01003)
GDP-Man biosynthesis, Man => GDP-Man (M01015)
GDP-L-Fuc biosynthesis, L-Fuc => GDP-L-Fuc (M01001)
GDP-Man biosynthesis, Fru-6P => GDP-Man (M01000)
